MapMan bin: Enzyme classification > EC_3 hydrolases > EC_3 > 5 hydrolase acting on carbon-nitrogen bond, other than peptide bond
Species: Ostreococcus lucimarinus
Database: MapMan bin assignment (Mercator4 X4, Ensembl Plants 39)
Identifier: 50.3.5
Parent bin: Enzyme classification > EC_3 hydrolases

Genes assigned to this bin (2):
- OSTLU_15668 (hypothetical protein)
- OSTLU_87976 (hypothetical protein)
